Organism: Xylanimonas oleitrophica. Proteins placed by automatic annotation (unreviewed entries).

Sub-pathway: CDP-diacylglycerol from sn-glycerol 3-phosphate
Step 3 of 3: phosphatidate cytidylyltransferase (EC 2.7.7.41). Genes: DNL40_03140 (A0A2W5WXG0)
  a 1,2-diacyl-sn-glycero-3-phosphate + CTP + H(+) = a CDP-1,2-diacyl-sn-glycerol + diphosphate [RHEA:16229]

Pathway: CDP-diacylglycerol biosynthesis (phospholipid metabolism) in Xylanimonas oleitrophica.
